A KEGG organism pathway
Organism: Sinocyclocheilus anshuiensis (Eukaryotes > Animals > Fishes > Cypriniformes) (part 1 of 2)
The steps and any description are KEGG's general ones. This genome's genes are matched to them by orthology.

Interactions and regulation (reference wiring, genes placed by orthology):
  slc8a4b group (slc8a4b, 107654959 [SLC8A], 107661086 [SLC8A], 107669368 [SLC8A], 107669914 [SLC8A], 107670115 [SLC8A], 107670839 [SLC8A], 107683786 [SLC8A], 107689782 [SLC8A], 107691290 [SLC8A], 107693442 [SLC8A], 107695067 [SLC8A], 107700014 [SLC8A]) is linked to Sodium cation and Calcium cation (relation type not given).
  Calcium cation is linked to plcd3b group (plcd3b, plcd4a, 107653530 [PLCD], 107654535 [PLCD], 107660629 [PLCD], 107670428 [PLCD], 107673750 [PLCD], 107674588 [PLCD], 107688433 [PLCD], 107689396 [PLCD], 107701657 [PLCD]) and mcu/107702682 [MCU] (relation type not given).
  plcd3b group is linked to itpr1a group (itpr1a, itpr1b, itpr3, 107659525 [ITPR1], 107672258 [ITPR2], 107686324 [ITPR2], 107695219 [ITPR3]) via D-myo-Inositol 1,4,5-trisphosphate.
  plcd3b group is linked to prkcab group (prkcab, prkcbb, prkcba, 107664393 [PRKCA], 107694902 [PRKCA], 107688094 [PRKCB], 107702530 [PRKCB], 107672989 [PRKCG], 107692563 [PRKCG]) via Diacylglycerol.
  itpr1a group is linked to Calcium cation (relation type not given).
  prkcab group is linked to Calcium cation (relation type not given).
  hrh2a group (hrh2a, htr4, htr7, 107668606 [CHRM3], 107668256 [CHRM5], 107687221 [CHRM5], 107702449 [ADRB1], 107682919 [ADRB3], 107702835 [ADRB3], 107677717 [DRD1], 107682957 [HTR4], 107689477 [HTR4], 107659435 [HTR5], 107664052 [HTR5], 107664185 [HTR6], 107697888 [HTR6], 107656814 [HTR7], 107670829 [HTR7], 107667526 [ADORA2A], 107664618 [DRD5], 107689819 [DRD5], 107692703 [DRD5]) activates 107666015 [GNAS]/107685806 [GNAS].
  107666015 [GNAS]/107685806 [GNAS] activates adcy1b group (adcy1b, adcy3b, 107687179 [ADCY1], 107697434 [ADCY1], 107698950 [ADCY1], 107664610 [ADCY2], 107691497 [ADCY2], 107694336 [ADCY2], 107688975 [ADCY3], 107703925 [ADCY3], 107693500 [ADCY4], 107698135 [ADCY4], 107657123 [ADCY7], 107696709 [ADCY7], 107659784 [ADCY8], 107663336 [ADCY8], 107674102 [ADCY8], 107697672 [ADCY8], 107655369 [ADCY9], 107659321 [ADCY9], 107661757 [ADCY9], 107695715 [ADCY9]).
  adcy1b group is linked to prkacb group (prkacb, prkacbb, prkacba, 107661836 [PKA], 107670487 [PKA], 107671753 [PKA], 107694605 [PKA], 107703755 [PKA]) via 3',5'-Cyclic AMP.
  atp2b4 group (atp2b4, atp2b3b, atp2b2, 107665062 [ATP2B], 107675831 [ATP2B], 107676914 [ATP2B], 107677941 [ATP2B], 107690705 [ATP2B], 107695608 [ATP2B], 107699155 [ATP2B], 107699563 [ATP2B]) is linked to Calcium cation (relation type not given).
  107684943 [STIM2] activates orai1b group (orai1b, orai1a, 107687980 [ORAI1], 107681896 [ORAI2], 107685638 [ORAI2]).
  orai1b group is linked to Calcium cation (relation type not given).
  sln inhibits atp2a1l group (atp2a1l, atp2a2a, atp2a1, 107664409 [ATP2A], 107664518 [ATP2A], 107664566 [ATP2A], 107674294 [ATP2A], 107679849 [ATP2A], 107686902 [ATP2A], 107687017 [ATP2A]).
  atp2a1l group is linked to Calcium cation (relation type not given).
  The complex of vdac1 group (vdac1, 107692970 [VDAC1], 107657206 [VDAC2], 107659642 [VDAC2], 107676431 [VDAC2], 107678579 [VDAC2], 107690181 [VDAC2], 107665798 [VDAC3], 107671013 [VDAC3], 107704122 [VDAC3]) + 107659689 [PPIF] group (107659689 [PPIF], 107668776 [PPIF], 107673899 [PPIF], 107676430 [PPIF]) + slc25a4 group (slc25a4, slc25a5, 107662090 [SLC25A4S], 107665435 [SLC25A4S], 107695486 [SLC25A4S], 107702905 [SLC25A4S]) is linked to Calcium cation (relation type not given).
  tnnc1a group (tnnc1a, tnnc1b, tnnc2.2, 107671989 [TNNC1], 107704223 [TNNC1], 107670304 [TNNC2], 107672048 [TNNC2], 107672054 [TNNC2]) is linked to Calcium cation (relation type not given).
  cacna1db group (cacna1db, cacna1fb, cacna1sa, cacna1sb, 107694143 [CACNA1C], 107659558 [CACNA1D], 107669025 [CACNA1D], 107685994 [CACNA1D], 107695300 [CACNA1F], 107679379 [CACNA1S]) is linked to Calcium cation (relation type not given).
  cacna1db group activates ryr2b group (ryr2b, ryr2a, 107676751 [RYR1], 107686144 [RYR1], 107691669 [RYR1], 107668197 [RYR3], 107671773 [RYR3], 107678700 [RYR3]).
  ryr2b group is linked to Calcium cation (relation type not given).
  107689683 [CACNA1A] group (107689683 [CACNA1A], 107690704 [CACNA1A], 107691280 [CACNA1A], 107695065 [CACNA1A], 107661415 [CACNA1B], 107681248 [CACNA1B], 107690670 [CACNA1B], 107692312 [CACNA1B], 107665051 [CACNA1E], 107671548 [CACNA1E], 107671730 [CACNA1E], 107700326 [CACNA1E]) is linked to Calcium cation (relation type not given).
  cacna1g group (cacna1g, 107691213 [CACNA1G], 107674675 [CACNA1H], 107703431 [CACNA1H], 107666662 [CACNA1I], 107680839 [CACNA1I], 107690236 [CACNA1I]) is linked to Calcium cation (relation type not given).
  grin1a group (grin1a, grin1b, grin2aa, grin2ab, grin2bb, grin2ca, grin2cb, grin2db, grin3a, p2rx1, p2rx3a, p2rx4a, p2rx4b, p2rx8, p2rx5, 107655813 [CHRNA7], 107678794 [CHRNA7], 107679711 [CHRNA7], 107686877 [CHRNA7], 107693335 [CHRNA7], 107694999 [CHRNA7], 107702399 [CHRNA7], 107665218 [GRIN1], 107690683 [GRIN1], 107685916 [GRIN2A], 107661082 [GRIN2B], 107692185 [GRIN2B], 107698059 [GRIN2B], 107679425 [GRIN2C], 107684146 [GRIN2C], 107656604 [GRIN2D], 107692562 [GRIN2D], 107693370 [GRIN2D], 107702562 [GRIN3A], 107656093 [GRIN3B], 107663172 [GRIN3B], 107674402 [GRIN3B], 107688545 [GRIN3B], 107664512 [P2RX1], 107704555 [P2RX2], 107664541 [P2RX3], 107674197 [P2RX3], 107693044 [P2RX3], 107692318 [P2RX4], 107676654 [P2RX5], 107667522 [P2RX7]) is linked to Calcium cation (relation type not given).
  phkg1b group (phkg1b, phkg2, phkg1a, 107655811 [PHKG], 107677866 [PHKG], 107699969 [PHKG]) binds calm3a group (calm3a, calml4b, calm2b, calm2a, calml4a, 107654849 [CALM], 107658156 [CALM], 107664379 [CALM], 107664796 [CALM], 107668515 [CALM], 107669342 [CALM], 107698196 [CALM], 107698828 [CALM], 107699299 [CALM], 107699829 [CALM], 107700017 [CALM]).
  calm3a group activates mylk4b group (mylk4b, mylk4, 107658462 [MYLK], 107665331 [MYLK], 107667166 [MYLK], 107671735 [MYLK], 107671840 [MYLK], 107674172 [MYLK], 107677171 [MYLK], 107688847 [MYLK], 107690728 [MYLK], 107701711 [MYLK]), pde1cb group (pde1cb, 107656131 [PDE1], 107657778 [PDE1], 107676083 [PDE1], 107677308 [PDE1], 107699023 [PDE1]) and adcy3b group (adcy1b, adcy3b, 107687179 [ADCY1], 107697434 [ADCY1], 107698950 [ADCY1], 107688975 [ADCY3], 107703925 [ADCY3], 107659784 [ADCY8], 107663336 [ADCY8], 107674102 [ADCY8], 107697672 [ADCY8]).
  calm3a group is linked to Calcium cation (relation type not given).
  calm3a group binds nos1 group (nos1, nos2b, 107668720 [NOS1], 107660266 [NOS2], 107666185 [NOS2]).
  ppp3ca group (ppp3ca, ppp3ccb, 107656499 [PPP3C], 107660165 [PPP3C], 107673394 [PPP3C], 107680292 [PPP3C], 107684711 [PPP3C], 107688381 [PPP3C], 107693681 [PPP3C]) binds calm3a group.
  ppp3ca group activates nfatc2a group (nfatc2a, 107696442 [NFATC2], 107696682 [NFATC3], 107668995 [NFATC4]) by dephosphorylation.
  camk1da group (camk1da, camk1gb, camk1ga, camk2a, 107656221 [CAMK1], 107667041 [CAMK1], 107670218 [CAMK1], 107673301 [CAMK1], 107680448 [CAMK1], 107680695 [CAMK1], 107697885 [CAMK1], 107698298 [CAMK1], 107654637 [CAMK2], 107657058 [CAMK2], 107658643 [CAMK2], 107661772 [CAMK2], 107666428 [CAMK2], 107677049 [CAMK2], 107684098 [CAMK2], 107690933 [CAMK2], 107692674 [CAMK2], 107696072 [CAMK2], 107696884 [CAMK2], 107698678 [CAMK2], 107702309 [CAMK2], 107656080 [CAMK4], 107674560 [CAMK4], 107684339 [CAMK4], 107691717 [CAMK4]) binds calm3a group.
  pdgfab group (pdgfab, pdgfc, fgf2, fgf18, fgf18b, fgf7, fgf17, fgf8b, fgf23, vegfaa, vegfd, hgfb, hgfa, mst1, 107653445 [PDGFA], 107655387 [PDGFA], 107656789 [PDGFA], 107659307 [PDGFA], 107662372 [PDGFA], 107667897 [PDGFB], 107691164 [PDGFB], 107661717 [FGF1], 107664758 [FGF1], 107700884 [FGF2], 107654780 [FGF], 107655219 [FGF], 107656433 [FGF], 107657011 [FGF], 107658021 [FGF], 107658296 [FGF], 107658909 [FGF], 107660805 [FGF], 107660900 [FGF], 107661278 [FGF], 107661435 [FGF], 107663090 [FGF], 107663393 [FGF], 107663467 [FGF], 107663468 [FGF], 107673879 [FGF], 107678395 [FGF], 107678645 [FGF], 107679713 [FGF], 107679733 [FGF], 107681114 [FGF], 107686874 [FGF], 107686876 [FGF], 107687415 [FGF], 107687712 [FGF], 107688669 [FGF], 107696243 [FGF], 107699081 [FGF], 107701158 [FGF], 107702330 [FGF], 107703510 [FGF], 107705049 [FGF], 107679732 [FGF19], 107686873 [FGF19], 107680851 [FGF21], 107687650 [FGF21], 107656424 [FGF23], 107686670 [FGF23], 107656377 [VEGFA], 107658905 [VEGFA], 107688978 [VEGFA], 107695079 [VEGFC_D], 107666043 [NGFB], 107673522 [NGFB], 107685837 [NGFB], 107696968 [NGFB], 107673134 [HGF], 107695871 [HGF], 107696461 [MST1]) activates erbb3a group (erbb3a, erbb4a, pdgfrb, fgfr2, fgfr3, fgfr4, kdrl, kdr, ntrk2, ntrk2b, mst1rb, 107677280 [EGFR], 107681784 [EGFR], 107690979 [EGFR], 107691124 [EGFR], 107684762 [ERBB2], 107694064 [ERBB2], 107668345 [ERBB3], 107673099 [ERBB3], 107678205 [ERBB3], 107660610 [ERBB4], 107662043 [ERBB4], 107667809 [ERBB4], 107701616 [ERBB4], 107702505 [ERBB4], 107665286 [PDGFRA], 107683957 [PDGFRA], 107690880 [PDGFRB], 107658606 [FGFR1], 107678426 [FGFR1], 107678428 [FGFR1], 107689322 [FGFR1], 107698118 [FGFR1], 107655670 [FGFR2], 107695022 [FGFR3], 107697367 [FGFR4], 107654201 [FLT1], 107665424 [FLT1], 107701682 [FLT1], 107660442 [FLT4], 107679111 [FLT4], 107683984 [KDR], 107671431 [NTRK1], 107688245 [NTRK1], 107678451 [NTRK2], 107684341 [NTRK2], 107654144 [NTRK3], 107662328 [NTRK3], 107674750 [NTRK3], 107701581 [NTRK3], 107665714 [MET], 107679602 [MET], 107657855 [MST1R], 107667025 [MST1R], 107677494 [MST1R], 107655443 [RET], 107666456 [RET]).
  erbb3a group activates plcg1 group (plcg1, plcg2, 107703619 [PLCG1], 107666218 [PLCG2], 107684680 [PLCG2]).
  plcg1 group is linked to itpr1a group via D-myo-Inositol 1,4,5-trisphosphate.
  plcg1 group is linked to prkcab group via Diacylglycerol.
  adra1ba group (adra1ba, hrh1, grpr, ednraa, tacr2, tacr3, ptafr, trhr2, 107662745 [F2R], 107662771 [F2R], 107663130 [BDKRB2], 107664798 [BDKRB2], 107668606 [CHRM3], 107699645 [ADRA1A], 107684736 [ADRA1B], 107697554 [HRH1], 107655283 [HTR2], 107673120 [HTR2], 107675342 [HTR2], 107677550 [HTR2], 107691957 [HTR2], 107698055 [HTR2], 107695053 [GRPR], 107661976 [CCKAR], 107705035 [CCKAR], 107702142 [EDNRA], 107658568 [TACR1], 107667037 [OXTR], 107653452 [PTGER1], 107659563 [PTGER1], 107672434 [PTGER1], 107692209 [TRHR], 107657178 [LTB4R2], 107701127 [GRM5]) activates 107676956 [GNAQ] group (107676956 [GNAQ], 107684344 [GNAQ], 107691711 [GNAQ], 107699416 [GNAQ], 107699418 [GNAQ], 107667855 [GNA11], 107696027 [GNA11]).
  107676956 [GNAQ] group activates plcb1l group (plcb1l, plcb4b, plcb4a, plcb2, 107661090 [PLCB], 107661968 [PLCB], 107663134 [PLCB], 107663155 [PLCB], 107678738 [PLCB]).
  plcb1l group is linked to itpr1a group via D-myo-Inositol 1,4,5-trisphosphate.
  plcb1l group is linked to prkcab group via Diacylglycerol.
  107658332 [TRAV]/107664422 [TRBV] activates plcg1 group.
  plce1/107653923 [PLCE] is linked to itpr1a group via D-myo-Inositol 1,4,5-trisphosphate.
  plce1/107653923 [PLCE] is linked to prkcab group via Diacylglycerol.
  plce1/107653923 [PLCE] is linked to 3',5'-Cyclic AMP (relation type not given).
  ptk2bb group (ptk2bb, 107653750 [PTK2B], 107692419 [PTK2B], 107701495 [PTK2B]) is linked to Calcium cation (relation type not given).
  107693813 [CD38] is linked to ryr2b group via Cyclic ADP-ribose.
  107693813 [CD38] is linked to ATP and NADH (relation type not given).
  107693813 [CD38] is linked to tpcn2 group (tpcn2, 107672457 [TPCN1], 107680394 [TPCN1], 107679704 [TPCN2]) via Nicotinic acid adenine dinucleotide phosphate.
  tpcn2 group is linked to Calcium cation (relation type not given).
  sphk1 group (sphk1, 107677335 [SPHK], 107696311 [SPHK], 107700765 [SPHK], 107704932 [SPHK]) is linked to Sphingosine 1-phosphate (relation type not given).
  1-Phosphatidyl-1D-myo-inositol 3,5-bisphosphate is linked to tpcn2 group and mcoln1b group (mcoln1b, mcoln1a, mcoln3a, mcoln3b, 107692143 [MCOLN1], 107655403 [MCOLN2], 107664794 [MCOLN2]) (relation type not given).
  mcoln1b group is linked to Calcium cation (relation type not given).
  itpkcb group (itpkcb, itpka, 107674127 [ITPK], 107675080 [ITPK], 107676256 [ITPK], 107681162 [ITPK], 107703557 [ITPK]) is linked to Calcium cation (relation type not given).

Genes:
  107664966: calponin homology domain-containing protein DDB_G0272472-like isoform X1 [K00476; EC 1.14.11.16]
  107674369: probable serine/threonine-protein kinase kinX [K00476; EC 1.14.11.16]
  asph (107688512): probable serine/threonine-protein kinase kinX isoform X1 [K00476; EC 1.14.11.16]
  unm_hu7910 (107698672): calponin homology domain-containing protein DDB_G0272472-like isoform X1 [K00476; EC 1.14.11.16]
  107655811: phosphorylase b kinase gamma catalytic chain, skeletal muscle/heart isoform-like [K00871; EC 2.7.11.19]
  phkg1b (107669401): phosphorylase b kinase gamma catalytic chain, skeletal muscle/heart isoform-like [K00871; EC 2.7.11.19]
  phkg2 (107675026): phosphorylase b kinase gamma catalytic chain, liver/testis isoform-like [K00871; EC 2.7.11.19]
  phkg1a (107677094): phosphorylase b kinase gamma catalytic chain, skeletal muscle/heart isoform-like [K00871; EC 2.7.11.19]
  107677866: phosphorylase b kinase gamma catalytic chain, liver/testis isoform-like [K00871; EC 2.7.11.19]
  107699969: phosphorylase b kinase gamma catalytic chain, skeletal muscle/heart isoform-like [K00871; EC 2.7.11.19]
  107658462: myosin light chain kinase, smooth muscle-like isoform X1 [K00907; EC 2.7.11.18]
  mylk4b (107659202): myosin light chain kinase family member 4-like isoform X1 [K00907; EC 2.7.11.18]
  107665331: myosin light chain kinase 2, skeletal/cardiac muscle-like [K00907; EC 2.7.11.18]
  107667166: myosin light chain kinase, smooth muscle-like isoform X1 [K00907; EC 2.7.11.18]
  mylk4 (107671556): myosin light chain kinase family member 4 isoform X1 [K00907; EC 2.7.11.18]
  107671735: myosin light chain kinase 3-like isoform X1 [K00907; EC 2.7.11.18]
  107671840: myosin light chain kinase 2, skeletal/cardiac muscle-like isoform X1 [K00907; EC 2.7.11.18]
  107674172: myosin light chain kinase, smooth muscle-like [K00907; EC 2.7.11.18]
  107677171: myosin light chain kinase, smooth muscle-like [K00907; EC 2.7.11.18]
  107688847: myosin light chain kinase, smooth muscle-like [K00907; EC 2.7.11.18]
  107690728: myosin light chain kinase 3-like isoform X1 [K00907; EC 2.7.11.18]
  107701711: myosin light chain kinase 2, skeletal/cardiac muscle-like [K00907; EC 2.7.11.18]
  itpkcb (107669773): LOW QUALITY PROTEIN: inositol-trisphosphate 3-kinase C [K00911; EC 2.7.1.127]
  107674127: inositol-trisphosphate 3-kinase A-like [K00911; EC 2.7.1.127]
  107675080: inositol-trisphosphate 3-kinase B-like [K00911; EC 2.7.1.127]
  107676256: inositol-trisphosphate 3-kinase B-like [K00911; EC 2.7.1.127]
  107681162: inositol-trisphosphate 3-kinase C-like [K00911; EC 2.7.1.127]
  itpka (107697746): inositol-trisphosphate 3-kinase A-like [K00911; EC 2.7.1.127]
  107703557: inositol-trisphosphate 3-kinase C-like [K00911; EC 2.7.1.127]
  plcg1 (107663201): 1-phosphatidylinositol 4,5-bisphosphate phosphodiesterase gamma-1 [K01116; EC 3.1.4.11]
  107703619: LOW QUALITY PROTEIN: 1-phosphatidylinositol 4,5-bisphosphate phosphodiesterase gamma-1-like [K01116; EC 3.1.4.11]
  107693813: ADP-ribosyl cyclase/cyclic ADP-ribose hydrolase 1-like [K01242; EC 3.2.2.6, 2.4.99.20]
  107654849: calmodulin [K02183]
  107658156: calmodulin-alpha-like [K02183]
  107664379: calmodulin-like protein 4 [K02183]
  107664796: calmodulin-like protein 3 [K02183]
  107668515: calmodulin isoform X1 [K02183]
  107669342: calmodulin [K02183]
  calm3a (107670363): calmodulin-A isoform X1 [K02183]
  calml4b (107673631): calmodulin-like protein 4 [K02183]
  calm2b (107673649): calmodulin [K02183]
  calm2a (107678572): calmodulin isoform X1 [K02183]
  calml4a (107689973): calmodulin-like protein 4 [K02183]
  107698196: calmodulin-like [K02183]
  107698828: calmodulin [K02183]
  107699299: calmodulin [K02183]
  107699829: calmodulin [K02183]
  107700017: calmodulin [K02183]
  107666043: nerve growth factor [K02582]
  107673522: neurotrophin-7-like [K02582]
  107685837: nerve growth factor-like [K02582]
  107696968: neurotrophin-7 [K02582]
  107664393: protein kinase C alpha type-like [K02677; EC 2.7.11.13]
  107694902: protein kinase C alpha type-like [K02677; EC 2.7.11.13]
  prkcab (107698783): protein kinase C alpha type isoform X1 [K02677; EC 2.7.11.13]
  107671431: high affinity nerve growth factor receptor-like [K03176; EC 2.7.10.1]
  107688245: high affinity nerve growth factor receptor-like [K03176; EC 2.7.10.1]
  107662745: proteinase-activated receptor 1-like [K03914]
  107662771: proteinase-activated receptor 1-like [K03914]
  107663130: B2 bradykinin receptor-like [K03916]
  107664798: B2 bradykinin receptor-like [K03916]
  107668606: muscarinic acetylcholine receptor M1-like [K04131]
  107668256: muscarinic acetylcholine receptor M5-like [K04133]
  107687221: muscarinic acetylcholine receptor M5-like [K04133]
  107699645: alpha-1A adrenergic receptor-like [K04135]
  adra1ba (107673805): alpha-1A adrenergic receptor-like [K04136]
  107684736: alpha-1A adrenergic receptor-like [K04136]
  107702449: beta-1 adrenergic receptor-like [K04141]
  107682919: beta-2 adrenergic receptor-like [K04143]
  107702835: beta-1 adrenergic receptor-like [K04143]
  107677717: D(1) dopamine receptor-like [K04144]
  hrh1 (107687324): histamine receptor H1 [K04149]
  107697554: histamine receptor H1 [K04149]
  hrh2a (107654647): histamine H2 receptor-like [K04150]
  107655283: 5-hydroxytryptamine receptor 2B-like [K04157]
  107673120: 5-hydroxytryptamine receptor 2A-like [K04157]
  107675342: 5-hydroxytryptamine receptor 2A-like [K04157]
  107677550: 5-hydroxytryptamine receptor 2A-like [K04157]
  107691957: 5-hydroxytryptamine receptor 2C-like isoform X1 [K04157]
  107698055: 5-hydroxytryptamine receptor 2B-like [K04157]
  htr4 (107664776): 5-hydroxytryptamine receptor 4-like isoform X1 [K04160]
  107682957: 5-hydroxytryptamine receptor 4-like [K04160]
  107689477: 5-hydroxytryptamine receptor 4-like [K04160]
  107659435: 5-hydroxytryptamine receptor 5A-like [K04161]
  107664052: 5-hydroxytryptamine receptor 5A-like [K04161]
  107664185: 5-hydroxytryptamine receptor 6-like [K04162]
  107697888: 5-hydroxytryptamine receptor 6-like [K04162]
  107656814: 5-hydroxytryptamine receptor 7-like [K04163]
  htr7 (107669182): 5-hydroxytryptamine receptor 7-like [K04163]
  107670829: 5-hydroxytryptamine receptor 7-like [K04163]
  grpr (107691395): gastrin-releasing peptide receptor [K04169]
  107695053: gastrin-releasing peptide receptor [K04169]
  107661976: cholecystokinin receptor type A-like [K04194]
  107705035: cholecystokinin receptor-like isoform X1 [K04194]
  ednraa (107670705): endothelin-1 receptor-like [K04197]
  107702142: endothelin-1 receptor-like [K04197]
  107658568: substance-P receptor-like [K04222]
  tacr2 (107666460): tachykinin receptor 2 [K04223]
  tacr3 (107664553): neuromedin-K receptor [K04224]
  107667037: isotocin receptor-like [K04229]
  107653452: prostaglandin E2 receptor EP1 subtype-like [K04258]
  107659563: prostaglandin E2 receptor EP1 subtype-like isoform X1 [K04258]
  107672434: prostaglandin E2 receptor EP1 subtype-like [K04258]
  107667526: adenosine receptor A2b-like [K04266]
  ptafr (107697677): platelet-activating factor receptor-like isoform X1 [K04279]
  trhr2 (107686265): thyrotropin-releasing hormone receptor-like [K04282]
  107692209: thyrotropin-releasing hormone receptor-like [K04282]
  107657178: leukotriene B4 receptor 1-like [K04297]
  107689683: voltage-dependent P/Q-type calcium channel subunit alpha-1A-like [K04344]
  107690704: voltage-dependent P/Q-type calcium channel subunit alpha-1A-like isoform X1 [K04344]
  107691280: voltage-dependent P/Q-type calcium channel subunit alpha-1A-like [K04344]
  107695065: voltage-dependent P/Q-type calcium channel subunit alpha-1A-like [K04344]
  prkacb (107658562): cAMP-dependent protein kinase catalytic subunit beta [K04345; EC 2.7.11.11]
  prkacbb (107660409): cAMP-dependent protein kinase catalytic subunit beta isoform X1 [K04345; EC 2.7.11.11]
  107661836: cAMP-dependent protein kinase catalytic subunit alpha-like isoform X1 [K04345; EC 2.7.11.11]
  prkacba (107669012): cAMP-dependent protein kinase catalytic subunit alpha-like [K04345; EC 2.7.11.11]
  107670487: cAMP-dependent protein kinase catalytic subunit alpha isoform X1 [K04345; EC 2.7.11.11]
  107671753: cAMP-dependent protein kinase catalytic subunit beta isoform X1 [K04345; EC 2.7.11.11]
  107694605: cAMP-dependent protein kinase catalytic subunit alpha-like [K04345; EC 2.7.11.11]
  107703755: cAMP-dependent protein kinase catalytic subunit alpha-like [K04345; EC 2.7.11.11]
  107656499: serine/threonine-protein phosphatase 2B catalytic subunit gamma isoform-like isoform X1 [K04348; EC 3.1.3.16]
  107660165: serine/threonine-protein phosphatase 2B catalytic subunit alpha isoform-like isoform X1 [K04348; EC 3.1.3.16]
  107673394: serine/threonine-protein phosphatase 2B catalytic subunit gamma isoform-like isoform X1 [K04348; EC 3.1.3.16]
  ppp3ca (107676745): serine/threonine-protein phosphatase 2B catalytic subunit alpha isoform isoform X1 [K04348; EC 3.1.3.16]
  ppp3ccb (107678020): serine/threonine-protein phosphatase 2B catalytic subunit gamma isoform-like isoform X1 [K04348; EC 3.1.3.16]
  107680292: serine/threonine-protein phosphatase 2B catalytic subunit alpha isoform-like isoform X1 [K04348; EC 3.1.3.16]
  107684711: serine/threonine-protein phosphatase 2B catalytic subunit alpha isoform-like isoform X1 [K04348; EC 3.1.3.16]
  107688381: serine/threonine-protein phosphatase 2B catalytic subunit gamma isoform-like [K04348; EC 3.1.3.16]
  107693681: serine/threonine-protein phosphatase 2B catalytic subunit alpha isoform-like isoform X1 [K04348; EC 3.1.3.16]
  107654780: fibroblast growth factor 16-like [K04358]
  107655219: fibroblast growth factor 22-like [K04358]
  fgf18 (107655661): fibroblast growth factor 18 [K04358]
  107656433: fibroblast growth factor 6-like [K04358]
  107657011: fibroblast growth factor 20-like [K04358]
  107658021: fibroblast growth factor 20-like [K04358]
  107658296: fibroblast growth factor 10-like [K04358]
  107658909: fibroblast growth factor 6-like [K04358]
  107660805: fibroblast growth factor 18-like isoform X1 [K04358]
  107660900: fibroblast growth factor 18-like [K04358]
  107661278: fibroblast growth factor 5-like [K04358]
  107661435: fibroblast growth factor 20-like [K04358]
  107663090: fibroblast growth factor 16 [K04358]
  107663393: fibroblast growth factor 5-like [K04358]
  107663467: fibroblast growth factor 7-like [K04358]
  107663468: fibroblast growth factor 7-like [K04358]
  107673879: fibroblast growth factor 8 isoform X1 [K04358]
  fgf18b (107678038): fibroblast growth factor 18-like [K04358]
  107678395: fibroblast growth factor 17-like [K04358]
  107678645: fibroblast growth factor 18-like [K04358]
  107679713: fibroblast growth factor 3-like [K04358]
  107679733: fibroblast growth factor 4B-like [K04358]
  107681114: fibroblast growth factor 10-like [K04358]
  107686874: fibroblast growth factor 4B-like [K04358]
  107686876: fibroblast growth factor 3 [K04358]
  107687415: fibroblast growth factor 18-like [K04358]
  107687712: fibroblast growth factor 22-like [K04358]
  107688669: fibroblast growth factor 6-like [K04358]
  fgf7 (107690139): fibroblast growth factor 7 [K04358]
  107696243: fibroblast growth factor 8-like isoform X1 [K04358]
  fgf17 (107698084): fibroblast growth factor 17 [K04358]
  107699081: fibroblast growth factor 8b-like [K04358]
  107701158: fibroblast growth factor 6-like [K04358]
  107702330: fibroblast growth factor 20-like [K04358]
  107703510: fibroblast growth factor 10-like [K04358]
  fgf8b (107704317): fibroblast growth factor 8b [K04358]
  107705049: fibroblast growth factor 10-like [K04358]
  107653445: platelet-derived growth factor subunit A-like isoform X1 [K04359]
  107655387: platelet-derived growth factor subunit A-like isoform X1 [K04359]
  107656789: uncharacterized protein LOC107656789 [K04359]
  107659307: platelet-derived growth factor subunit A-like isoform X1 [K04359]
  pdgfab (107661852): platelet-derived growth factor subunit A-like isoform X1 [K04359]
  107662372: uncharacterized protein LOC107662372 [K04359]
  ntrk2 (107664539): BDNF/NT-3 growth factors receptor [K04360; EC 2.7.10.1]
  107678451: BDNF/NT-3 growth factors receptor-like [K04360; EC 2.7.10.1]
  107684341: BDNF/NT-3 growth factors receptor-like [K04360; EC 2.7.10.1]
  ntrk2b (107691713): BDNF/NT-3 growth factors receptor-like [K04360; EC 2.7.10.1]
  107677280: epidermal growth factor receptor-like [K04361; EC 2.7.10.1]
  107681784: epidermal growth factor receptor-like isoform X1 [K04361; EC 2.7.10.1]
  107690979: melanoma receptor tyrosine-protein kinase-like [K04361; EC 2.7.10.1]
  107691124: epidermal growth factor receptor-like isoform X1 [K04361; EC 2.7.10.1]
  107658606: fibroblast growth factor receptor 1-A-like isoform X1 [K04362; EC 2.7.10.1]
  107678426: fibroblast growth factor receptor 1-A-like [K04362; EC 2.7.10.1]
  107678428: fibroblast growth factor receptor 1-A-like [K04362; EC 2.7.10.1]
  107689322: fibroblast growth factor receptor 1-A-like [K04362; EC 2.7.10.1]
  107698118: fibroblast growth factor receptor 1-A isoform X1 [K04362; EC 2.7.10.1]
  107665286: platelet-derived growth factor receptor alpha [K04363; EC 2.7.10.1]
  107683957: platelet-derived growth factor receptor alpha-like [K04363; EC 2.7.10.1]
  107654637: calcium/calmodulin-dependent protein kinase type II subunit beta-like [K04515; EC 2.7.11.17]
  107657058: calcium/calmodulin-dependent protein kinase type II subunit gamma-like isoform X1 [K04515; EC 2.7.11.17]
  107658643: calcium/calmodulin-dependent protein kinase type II subunit beta isoform X1 [K04515; EC 2.7.11.17]
  107661772: calcium/calmodulin-dependent protein kinase type II subunit alpha-like [K04515; EC 2.7.11.17]
  107666428: calcium/calmodulin-dependent protein kinase type II subunit gamma isoform X1 [K04515; EC 2.7.11.17]
  107677049: calcium/calmodulin-dependent protein kinase type II delta 1 chain-like [K04515; EC 2.7.11.17]
  107684098: calcium/calmodulin-dependent protein kinase type II subunit gamma-like isoform X1 [K04515; EC 2.7.11.17]
  107690933: calcium/calmodulin-dependent protein kinase type II subunit gamma-like [K04515; EC 2.7.11.17]
  107692674: calcium/calmodulin-dependent protein kinase type II delta 2 chain-like [K04515; EC 2.7.11.17]
  107696072: calcium/calmodulin-dependent protein kinase type II subunit gamma-like isoform X1 [K04515; EC 2.7.11.17]
  107696884: calcium/calmodulin-dependent protein kinase type II subunit gamma-like isoform X1 [K04515; EC 2.7.11.17]
  107698678: calcium/calmodulin-dependent protein kinase type II delta 1 chain-like [K04515; EC 2.7.11.17]
  107702309: calcium/calmodulin-dependent protein kinase type II delta 2 chain [K04515; EC 2.7.11.17]
  camk2a (107703083): calcium/calmodulin-dependent protein kinase type II subunit alpha [K04515; EC 2.7.11.17]
  107701127: LOW QUALITY PROTEIN: metabotropic glutamate receptor 5-like [K04604]
  107666015: guanine nucleotide-binding protein G(s) subunit alpha-like [K04632]
  107685806: guanine nucleotide-binding protein G(s) subunit alpha-like isoform X1 [K04632]
  107676956: guanine nucleotide-binding protein subunit alpha-11-like isoform X1 [K04634]
  107684344: guanine nucleotide-binding protein G(q) subunit alpha-like [K04634]

This pathway is Calcium signaling pathway - Sinocyclocheilus anshuiensis.
KEGG pathway sanh04020
Class: Environmental Information Processing > Signal transduction

Ca2+ that enters the cell from the outside is a principal source of signal Ca2+. Entry of Ca2+ is driven by the presence of a large electrochemical gradient across the plasma membrane. Cells use this external source of signal Ca2+ by activating various entry channels with widely different properties. The voltage-operated channels (VOCs) are found in excitable cells and generate the rapid Ca2+ fluxes that control fast cellular processes. There are many other Ca2+-entry channels, such as the receptor-operated channels (ROCs), for example the NMDA (N-methyl-D-aspartate) receptors (NMDARs) that respond to glutamate. There also are second-messenger-operated channels (SMOCs) and store-operated channels (SOCs). The other principal source of Ca2+ for signalling is the internal stores that are located primarily in the endoplasmic/sarcoplasmic reticulum (ER/SR), in which inositol-1,4,5-trisphosphate receptors (IP3Rs) or ryanodine receptors (RYRs) regulate the release of Ca2+. The principal activator of these channels is Ca2+ itself and this process of Ca2+-induced Ca2+ release is central to the mechanism of Ca2+ signalling. Various second messengers or modulators also control the release of Ca2+. IP3, which is generated by pathways using different isoforms of phospholipase C (PLCbeta, delta, epsilon, gamma and zeta), regulates the IP3Rs. Cyclic ADP-ribose (cADPR) releases Ca2+ via RYRs. Nicotinic acid adenine dinucleotide phosphate (NAADP) may activate a distinct Ca2+ release mechanism on separate acidic Ca2+ stores. Ca2+ release via the NAADP-sensitive mechanism may also feedback onto either RYRs or IP3Rs. cADPR and NAADP are generated by CD38. This enzyme might be sensitive to the cellular metabolism, as ATP and NADH inhibit it. The influx of Ca2+ from the environment or release from internal stores causes a very rapid and dramatic increase in cytoplasmic calcium concentration, which has been widely exploited for signal transduction. Some proteins, such as troponin C (TnC) involved in muscle contraction, directly bind to and sense Ca2+. However, in other cases Ca2+ is sensed through intermediate calcium sensors such as calmodulin (CALM).
